# N-Glycan biosynthesis - Buteo buteo (common buzzard)
KEGG pathway bbut00510
Organism: Buteo buteo (common buzzard) (Eukaryotes > Animals > Birds > Accipitriformes)
The steps and any description are KEGG's general ones. This genome's genes are matched to them by orthology.
Only part of this genome's gene assignments is listed here.
Class: Metabolism > Glycan biosynthesis and metabolism

N-glycans or asparagine-linked glycans are major constituents of glycoproteins in eukaryotes. N-glycans are covalently attached to asparagine with the consensus sequence of Asn-X-Ser/Thr by an N-glycosidic bond, GlcNAc b1- Asn. Biosynthesis of N-glycans begins on the cytoplasmic face of the ER membrane with the transferase reaction of UDP-GlcNAc and the lipid-like precursor P-Dol (dolichol phosphate) to generate GlcNAc a1- PP-Dol. After sequential addition of monosaccharides by ALG glycosyltransferases, the N-glycan precursor is attached by the OST (oligosaccharyltransferase) complex to the polypeptide chain that is being synthesized and translocated through the ER membrane. The protein-bound N-glycan precursor is subsequently trimmed, extended, and modified in the ER and Golgi by a complex series of reactions catalyzed by membrane-bound glycosidases and glycosyltransferases. N-glycans thus synthesized are classified into three types: high-mannose type, complex type, and hybrid type. Defects in N-glycan biosynthesis lead to a variety of human diseases known as congenital disorders of glycosylation.

N-glycan precursor biosynthesis (module M00055, complete in this genome)
1) Dolichyl phosphate => N-Acetyl-D-glucosaminyldiphosphodolichol. Reaction R05969.
2) N-Acetyl-D-glucosaminyldiphosphodolichol => N,N'-Chitobiosyldiphosphodolichol. UDP-N-acetyl-D-glucosamine + N-Acetyl-D-glucosaminyldiphosphodolichol <=> UDP + N,N'-Chitobiosyldiphosphodolichol (R05970, EC 2.4.1.141). Catalysed by beta-1,4-N-acetylglucosaminyltransferase: ALG13 (142043392); beta-1,4-N-acetylglucosaminyltransferase: ALG14 (142036038).
3) N,N'-Chitobiosyldiphosphodolichol => (GlcNAc)2 (Man)1 (PP-Dol)1. GDP-D-mannose + N,N'-Chitobiosyldiphosphodolichol <=> GDP + G00003 (R05972, EC 2.4.1.142). Catalysed by beta-1,4-mannosyltransferase: ALG1 (142045686).
4) (GlcNAc)2 (Man)1 (PP-Dol)1 => (GlcNAc)2 (Man)2 (PP-Dol)1. GDP-D-mannose + G00003 <=> GDP + G00004 (R05973, EC 2.4.1.132). Catalysed by alpha-1,3/alpha-1,6-mannosyltransferase: ALG2 (142028884).
5) (GlcNAc)2 (Man)2 (PP-Dol)1 => (GlcNAc)2 (Man)3 (PP-Dol)1. GDP-D-mannose + G00004 <=> GDP + G00005 (R06238, EC 2.4.1.257). Catalysed by alpha-1,3/alpha-1,6-mannosyltransferase: ALG2.
6) (GlcNAc)2 (Man)3 (PP-Dol)1 => (GlcNAc)2 (Man)4 (PP-Dol)1. G00005 + GDP-D-mannose <=> G10526 + GDP (R06127, EC 2.4.1.131). Catalysed by alpha-1,2-mannosyltransferase: ALG11 (142039588).
7) (GlcNAc)2 (Man)4 (PP-Dol)1 => (GlcNAc)2 (Man)5 (PP-Dol)1. G10526 + GDP-D-mannose <=> G00006 + GDP (R06128, EC 2.4.1.131). Catalysed by alpha-1,2-mannosyltransferase: ALG11.
8) (GlcNAc)2 (Man)5 (PP-Dol)1 => (GlcNAc)2 (Man)6 (PP-Dol)1. Dolichyl phosphate D-mannose + G00006 <=> Dolichyl phosphate + G10595 (R06258, EC 2.4.1.258). Catalysed by alpha-1,3-mannosyltransferase: ALG3 (142032643).
9) (GlcNAc)2 (Man)6 (PP-Dol)1 => (GlcNAc)2 (Man)7 (PP-Dol)1. Dolichyl phosphate D-mannose + G10595 <=> Dolichyl phosphate + G10596 (R06259, EC 2.4.1.259). Catalysed by alpha-1,2-mannosyltransferase: ALG9 (142034220).
10) (GlcNAc)2 (Man)7 (PP-Dol)1 => (GlcNAc)2 (Man)8 (PP-Dol)1. Dolichyl phosphate D-mannose + G10596 <=> Dolichyl phosphate + G10597 (R06260, EC 2.4.1.260). Catalysed by alpha-1,6-mannosyltransferase: ALG12 (142029826).
11) (GlcNAc)2 (Man)8 (PP-Dol)1 => (GlcNAc)2 (Man)9 (PP-Dol)1. Dolichyl phosphate D-mannose + G10597 <=> Dolichyl phosphate + G00007 (R06261, EC 2.4.1.261). Catalysed by alpha-1,2-mannosyltransferase: ALG9.
12) From the substrate of step 1: Dolichyl phosphate => Dolichyl beta-D-glucosyl phosphate. UDP-glucose + Dolichyl phosphate <=> UDP + Dolichyl beta-D-glucosyl phosphate (R01005, EC 2.4.1.117). Catalysed by dolichyl-phosphate beta-glucosyltransferase: ALG5 (142041586).
13) Dolichyl beta-D-glucosyl phosphate + (GlcNAc)2 (Man)9 (PP-Dol)1 => (Glc)1 (GlcNAc)2 (Man)9 (PP-Dol)1. Dolichyl D-glucosyl phosphate + G00007 <=> Dolichyl phosphate + G10598 (R06262, EC 2.4.1.267). Catalysed by alpha-1,3-glucosyltransferase: ALG6 (142035293).
14) (Glc)1 (GlcNAc)2 (Man)9 (PP-Dol)1 => (Glc)2 (GlcNAc)2 (Man)9 (PP-Dol)1. Dolichyl D-glucosyl phosphate + G10598 <=> Dolichyl phosphate + G10599 (R06263, EC 2.4.1.265). Catalysed by alpha-1,3-glucosyltransferase: ALG8 (142041405).
15) (Glc)2 (GlcNAc)2 (Man)9 (PP-Dol)1 => (Glc)3 (GlcNAc)2 (Man)9 (PP-Dol)1. Dolichyl D-glucosyl phosphate + G10599 <=> Dolichyl phosphate + G00008 (R06264, EC 2.4.1.256). Catalysed by alpha-1,2-glucosyltransferase: ALG10 (142029814).

N-glycan biosynthesis, complex type (module M00075, complete in this genome)
1) (GlcNAc)3 (Man)5 (Asn)1 => (GlcNAc)3 (Man)3 (Asn)1. G00013 + 2 H2O <=> G00014 + 2 alpha-D-Mannose (R05984, EC 3.2.1.114). Catalysed by alpha-mannosidase II: MAN2A1 (142027020), MAN2A2 (142038870).
2) (GlcNAc)3 (Man)3 (Asn)1 => (GlcNAc)4 (Man)3 (Asn)1. UDP-N-acetyl-D-glucosamine + G00014 <=> UDP + G00015 (R05985, EC 2.4.1.143). Catalysed by alpha-1,6-mannosyl-glycoprotein beta-1,2-N-acetylglucosaminyltransferase: MGAT2 (142032381).
3) (GlcNAc)4 (Man)3 (Asn)1 => (GlcNAc)5 (Man)3 (Asn)1. UDP-N-acetyl-D-glucosamine + G00015 <=> UDP + G00019 (R05986, EC 2.4.1.144). Catalysed by beta-1,4-mannosyl-glycoprotein beta-1,4-N-acetylglucosaminyltransferase: MGAT3 (142041725).
4) From the product of step 2: (GlcNAc)4 (Man)3 (Asn)1 => (GlcNAc)5 (Man)3 (Asn)1. UDP-N-acetyl-D-glucosamine + G00015 <=> UDP + G00020 (R05987, EC 2.4.1.145). Catalysed by alpha-1,3-mannosylglycoprotein beta-1,4-N-acetylglucosaminyltransferase A/B: MGAT4D (142034518), MGAT4B (142044421), MGAT4A (142044754).
5) (GlcNAc)5 (Man)3 (Asn)1 => (GlcNAc)6 (Man)3 (Asn)1. UDP-N-acetyl-D-glucosamine + G00020 <=> UDP + G00021 (R05991, EC 2.4.1.155). Catalysed by mannosyl alpha-1,6-glycoprotein beta-1,6-N-acetyl-glucosaminyltransferase, isozyme B: MGAT5B (142038495).
6) (GlcNAc)6 (Man)3 (Asn)1 => (GlcNAc)7 (Man)3 (Asn)1. UDP-N-acetyl-D-glucosamine + G00021 <=> UDP + G00022 (R05992, EC 2.4.1.201). Catalysed by alpha-1,3-mannosylglycoprotein beta-1,4-N-acetylglucosaminyltransferase C: 142043864, MGAT4C (142044920).
7) From the product of step 2: (GlcNAc)4 (Man)3 (Asn)1 => Core fucose. GDP-L-fucose + G00015 <=> GDP + Core fucose (R05988, EC 2.4.1.68). Catalysed by glycoprotein 6-alpha-L-fucosyltransferase: FUT8 (142032349).
8) Core fucose => (Gal)2 (GlcNAc)4 (LFuc)1 (Man)3 (Asn)1. 2 UDP-D-galactose + Core fucose <=> 2 UDP + G00017 (R05989, EC 2.4.1.38). Catalysed by beta-1,4-galactosyltransferase 1: B4GALT1 (142027439); beta-1,4-galactosyltransferase 2: B4GALT2 (142036144); beta-1,4-galactosyltransferase 3: 142033860, B4GALT3 (142036900).
9) (Gal)2 (GlcNAc)4 (LFuc)1 (Man)3 (Asn)1 => DS 3. Reaction R05990.

N-glycan precursor trimming (module M00073, complete in this genome)
1) (Glc)3 (GlcNAc)2 (Man)9 (Asn)1 => (Glc)2 (GlcNAc)2 (Man)9 (Asn)1. H2O + G00009 <=> beta-D-Glucose + G00171 (R05979, EC 3.2.1.106). Catalysed by mannosyl-oligosaccharide glucosidase: MOGS (142034122).
2) (Glc)2 (GlcNAc)2 (Man)9 (Asn)1 => (Glc)1 (GlcNAc)2 (Man)9 (Asn)1. H2O + G00171 <=> D-Glucose + G00010 (R05980, EC 3.2.1.207). Catalysed by mannosyl-oligosaccharide alpha-1,3-glucosidase: GANAB (142045632).
3) (Glc)1 (GlcNAc)2 (Man)9 (Asn)1 => (GlcNAc)2 (Man)9 (Asn)1. H2O + G00010 <=> D-Glucose + G00011 (R05981, EC 3.2.1.207). Catalysed by mannosyl-oligosaccharide alpha-1,3-glucosidase: GANAB.
4) (GlcNAc)2 (Man)9 (Asn)1 => (GlcNAc)2 (Man)8 (Asn)1. H2O + G00011 <=> D-Mannose + G10694 (R06722, EC 3.2.1.209). Catalysed by endoplasmic reticulum Man9GlcNAc2 1,2-alpha-mannosidase: MAN1B1 (142043738).
5) (GlcNAc)2 (Man)8 (Asn)1 => (GlcNAc)2 (Man)5 (Asn)1. G10694 + 3 H2O <=> G00012 + 3 D-Mannose (R12479, EC 3.2.1.113). Catalysed by mannosyl-oligosaccharide alpha-1,2-mannosidase: MAN1A2 (142033908), MAN1A1 (142039848), MAN1C1 (142040137).

Further reactions
* (Glc)3 (GlcNAc)2 (Man)9 (PP-Dol)1 + Protein asparagine => Dolichyl diphosphate + (Glc)3 (GlcNAc)2 (Man)9 (Asn)1. Protein asparagine + G00008 <=> Dolichyl diphosphate + G00009 (R05976, EC 2.4.99.18). Catalysed by dolichyl-diphosphooligosaccharide---protein glycosyltransferase subunit 4: OST4 (142040703); dolichyl-diphosphooligosaccharide---protein glycosyltransferase: STT3A (142034172), STT3B (142042780); dolichyl-diphosphooligosaccharide---protein glycosyltransferase subunit 1 (ribophorin I): RPN1 (142042655); dolichyl-diphosphooligosaccharide---protein glycosyltransferase subunit 2 (ribophorin II): RPN2 (142045685); dolichyl-diphosphooligosaccharide---protein glycosyltransferase subunit DAD1/OST2: DAD1 (142034993); dolichyl-diphosphooligosaccharide---protein glycosyltransferase subunit DDOST/WBP1: DDOST (142030997); dolichyl-diphosphooligosaccharide---protein glycosyltransferase subunit MAGT1/TUSC3: TUSC3 (142037280), MAGT1 (142043107); oligosaccharyltransferase complex subunit OSTC: OSTC (142033056); transmembrane protein 258: TMEM258 (142040496); dolichyl-diphosphooligosaccharide--protein glycosyltransferase subunit KCP2: KRTCAP2 (142037070).
* Dolichol => Dolichyl phosphate. CTP + Dolichol <=> CDP + Dolichyl phosphate (R01018, EC 2.7.1.108). Catalysed by dolichol kinase: DOLK (142043813).
* GDP-mannose + Dolichyl phosphate => Dolichyl phosphate D-mannose. GDP-mannose + Dolichyl phosphate <=> GDP + Dolichyl phosphate D-mannose (R01009, EC 2.4.1.83). Catalysed by dolichol phosphate-mannose biosynthesis regulatory protein: DPM2 (142044045); dolichol-phosphate mannosyltransferase subunit 3: DPM3 (142036411).
* (GlcNAc)2 (Man)5 (Asn)1 => (GlcNAc)3 (Man)5 (Asn)1. UDP-N-acetyl-D-glucosamine + G00012 <=> UDP + G00013 (R05983, EC 2.4.1.101). Catalysed by alpha-1,3-mannosyl-glycoprotein beta-1,2-N-acetylglucosaminyltransferase: MGAT1 (142026246).
* Dolichyl diphosphate => Dolichyl phosphate. Dolichyl diphosphate + H2O <=> Dolichyl phosphate + Orthophosphate (R01004, EC 3.6.1.43). Catalysed by dolichyldiphosphatase: DOLPP1 (142043881).
* Polyprenol => Dolichol. Dolichol + NADP+ <=> Polyprenol + NADPH + H+ (R12299, EC 1.3.1.94). Catalysed by 3-oxo-5-alpha-steroid 4-dehydrogenase 3 / polyprenol reductase: SRD5A3 (142030220).
* Polyprenol => ditrans,polycis-Polyprenal. Polyprenol + NAD+ <=> ditrans,polycis-Polyprenal + NADH + H+ (R13402, EC 1.1.1.441). Catalysed by polyprenol dehydrogenase [NAD(P)H]: DHRSX (142044801).
* ditrans,polycis-Polyprenal => Dolichal. Dolichal + NADP+ <=> ditrans,polycis-Polyprenal + NADPH + H+ (R13444, EC 1.3.1.94). Catalysed by 3-oxo-5-alpha-steroid 4-dehydrogenase 3 / polyprenol reductase: SRD5A3.
* Dolichal => Dolichol. Dolichol + NADP+ <=> Dolichal + NADPH + H+ (R13403, EC 1.1.1.441). Catalysed by polyprenol dehydrogenase [NAD(P)H]: DHRSX.

Interactions and regulation (reference wiring, genes placed by orthology)
* MAN1B1 is linked to MAN1A2/MAN1A1/MAN1C1 (relation type not given).
* MAN1A2/MAN1A1/MAN1C1 is linked to MGAT1 (relation type not given).

Other genes on the map
* ST6GAL2 (142044718): beta-galactoside alpha-2,6-sialyltransferase (sialyltransferase 2) [K00779; EC 2.4.3.1]

Modules complete in this genome
* N-glycan precursor biosynthesis (M00055)
* N-glycosylation by oligosaccharyltransferase (M00072)
* N-glycan precursor trimming (M00073)
* N-glycan biosynthesis, complex type (M00075)
